Lipoic acid metabolism - Heyndrickxia sporothermodurans
KEGG pathway hspo00785
Organism: Heyndrickxia sporothermodurans (Prokaryotes > Bacteria > Bacilli > Heyndrickxia)
The steps and any description are KEGG's general ones. This genome's genes are matched to them by orthology.
Only part of this genome's gene assignments is listed here.
Class: Metabolism > Metabolism of cofactors and vitamins

Lipoic acid biosynthesis, plants and bacteria, octanoyl-ACP => dihydrolipoyl-E2/H (module M00881, partly present):
1) Octanoyl-[acp] => [Lipoyl-carrier protein E2]-N6-octanoyl-L-lysine. Reaction R12427.
2) [Lipoyl-carrier protein E2]-N6-octanoyl-L-lysine => Enzyme N6-(dihydrolipoyl)lysine. [Lipoyl-carrier protein E2]-N6-octanoyl-L-lysine + [Fe-S] cluster scaffold protein carrying a [4Fe-4S]2+ cluster + 2 S-Adenosyl-L-methionine + 2 Reduced [2Fe-2S] ferredoxin + 8 H+ <=> Enzyme N6-(dihydrolipoyl)lysine + [Fe-S] cluster scaffold protein + 2 Hydrogen sulfide + 4 Fe2+ + 2 L-Methionine + 2 5'-Deoxyadenosine + 2 Oxidized [2Fe-2S] ferredoxin (R12423, EC 2.8.1.8). Catalysed by lipoyl synthase: lipA (JGZ69_01985).
3) From the substrate of step 1: Octanoyl-[acp] => [Glycine cleavage system H]-N6-octanoyl-L-lysine. Reaction R12428.
4) [Glycine cleavage system H]-N6-octanoyl-L-lysine => Dihydrolipoylprotein. [Glycine cleavage system H]-N6-octanoyl-L-lysine + [Fe-S] cluster scaffold protein carrying a [4Fe-4S]2+ cluster + 2 S-Adenosyl-L-methionine + 2 Reduced [2Fe-2S] ferredoxin + 8 H+ <=> Dihydrolipoylprotein + [Fe-S] cluster scaffold protein + 2 Hydrogen sulfide + 4 Fe2+ + 2 L-Methionine + 2 5'-Deoxyadenosine + 2 Oxidized [2Fe-2S] ferredoxin (R12424, EC 2.8.1.8). Catalysed by lipoyl synthase: lipA.

Further reactions:
  Pyruvate + Thiamin diphosphate => 2-(alpha-Hydroxyethyl)thiamine diphosphate. Pyruvate + Thiamin diphosphate <=> 2-(alpha-Hydroxyethyl)thiamine diphosphate + CO2 (R00014, EC 1.2.4.1). Catalysed by pyruvate dehydrogenase E1 component subunit alpha: pdhA (JGZ69_22140).
  2-(alpha-Hydroxyethyl)thiamine diphosphate + Enzyme N6-(lipoyl)lysine <=> [Dihydrolipoyllysine-residue acetyltransferase] S-acetyldihydrolipoyllysine + Thiamin diphosphate (R03270, EC 1.2.4.1). Catalysed by pyruvate dehydrogenase E1 component subunit alpha: pdhA.
  [Dihydrolipoyllysine-residue acetyltransferase] S-acetyldihydrolipoyllysine => Acetyl-CoA + Enzyme N6-(dihydrolipoyl)lysine. Acetyl-CoA + Enzyme N6-(dihydrolipoyl)lysine <=> CoA + [Dihydrolipoyllysine-residue acetyltransferase] S-acetyldihydrolipoyllysine (R02569, EC 2.3.1.12). Catalysed by pyruvate dehydrogenase E2 component (dihydrolipoyllysine-residue acetyltransferase): JGZ69_00635.
  Glycine + Lipoylprotein <=> [Protein]-S8-aminomethyldihydrolipoyllysine + CO2 (R03425, EC 1.4.4.2). Catalysed by glycine cleavage system P protein (glycine dehydrogenase) subunit 1: gcvPA (JGZ69_16220).
  [Protein]-S8-aminomethyldihydrolipoyllysine + Tetrahydrofolate <=> Dihydrolipoylprotein + 5,10-Methylenetetrahydrofolate + Ammonia (R04125, EC 2.1.2.10). Catalysed by glycine cleavage system T protein (aminomethyltransferase): gcvT (JGZ69_16215).
  [Dihydrolipoyllysine-residue succinyltransferase] S-glutaryldihydrolipoyllysine => Enzyme N6-(dihydrolipoyl)lysine + Glutaryl-CoA. Glutaryl-CoA + Enzyme N6-(dihydrolipoyl)lysine <=> CoA + [Dihydrolipoyllysine-residue succinyltransferase] S-glutaryldihydrolipoyllysine (R02571, EC 2.3.1.61). Catalysed by 2-oxoglutarate dehydrogenase E2 component (dihydrolipoamide succinyltransferase): odhB (JGZ69_17905).
  [Dihydrolipoyllysine-residue succinyltransferase] S-succinyldihydrolipoyllysine => Succinyl-CoA + Enzyme N6-(dihydrolipoyl)lysine. Succinyl-CoA + Enzyme N6-(dihydrolipoyl)lysine <=> CoA + [Dihydrolipoyllysine-residue succinyltransferase] S-succinyldihydrolipoyllysine (R02570, EC 2.3.1.61). Catalysed by 2-oxoglutarate dehydrogenase E2 component (dihydrolipoamide succinyltransferase): odhB.

Other genes on the map:
  gcvH (JGZ69_12890): glycine cleavage system H protein [K02437]

Modules complete in this genome:
  Lipoic acid biosynthesis, animals and bacteria, octanoyl-ACP => dihydrolipoyl-H => dihydrolipoyl-E2 (M00883)
